Chitinophaga sp. H33E-04

Carbohydrate-active enzymes of this genome, by CAZy family (locus or protein name [GenBank protein]).
Taxonomy ID: 2703787
Lineage: cellular organisms; Bacteria; FCB group; Bacteroidetes/Chlorobi group; Bacteroidetes; Chitinophagia; Chitinophagales; Chitinophagaceae; Chitinophaga; unclassified Chitinophaga
Glycoside Hydrolases (GH) in 185 proteins; GlycosylTransferases (GT) in 70 proteins; Polysaccharide Lyases (PL) in 12 proteins; Carbohydrate Esterases (CE) in 12 proteins; Carbohydrate-Binding Modules (CBM) in 40 proteins

GH1
  GWR21_24605 [QHS62646.1]
GH2
  GWR21_04515 [QHS58891.1]
  GWR21_06325 [QHS59212.1]
  GWR21_06575 [QHS63955.1]
  GWR21_10640 [QHS60036.1]
  GWR21_10650 [QHS60038.1]
  GWR21_14520 [QHS60763.1]
  GWR21_15955 [QHS61037.1]
  GWR21_16160 [QHS61077.1]
  GWR21_16350 [QHS61112.1]
  GWR21_16485 [QHS61137.1]
  GWR21_24205 [QHS62572.1]
  GWR21_24475 [QHS62621.1]
  GWR21_26635 [QHS63032.1]
  GWR21_28015 [QHS63293.1]
  GWR21_28475 [QHS63380.1]
  GWR21_30490 [QHS63754.1]
GH3
  GWR21_17310 [QHS61293.1]
  GWR21_19760 [QHS61754.1]
  GWR21_23190 [QHS62384.1]
  GWR21_24495 (BglX) [QHS62625.1]
GH5+CBM6
  GWR21_02860 [QHS58571.1]
GH5
  GWR21_03950 [QHS58785.1]
  GWR21_11005 [QHS60106.1]
  GWR21_22790 [QHS62307.1]
GH5+CBM32
  GWR21_25490 [QHS62812.1]
GH9
  GWR21_09060 [QHS59734.1]
  GWR21_13420 [QHS60554.1]
GH9+CBM3+CBM64
  GWR21_22305 [QHS62238.1]
GH10
  GWR21_04045 [QHS63919.1]
GH13
  GWR21_08715 [QHS59671.1]
  GWR21_09125 [QHS59747.1]
  GWR21_26170 [QHS62944.1]
  GWR21_27890 (TreY) [QHS63268.1]
  GWR21_27900 [QHS63270.1]
  GWR21_30745 [QHS63802.1]
GH15
  GWR21_03490 [QHS58696.1]
  GWR21_28785 [QHS63439.1]
GH16
  GWR21_02960 [QHS58591.1]
  GWR21_12950 [QHS60466.1]
  GWR21_30640 [QHS63782.1]
GH16+CBM6
  GWR21_26225 [QHS62954.1]
GH16+CBM32
  GWR21_30630 [QHS63780.1]
GH18
  GWR21_04375 [QHS58865.1]
GH18+CBM5+CBM5
  GWR21_26210 [QHS62952.1]
GH18+CBM6
  GWR21_26220 [QHS62953.1]
GH19+CBM5+CBM5
  GWR21_08330 [QHS59594.1]
GH19
  GWR21_09720 [QHS59856.1]
GH20
  GWR21_03850 [QHS58766.1]
  GWR21_22900 [QHS62328.1]
  GWR21_24415 [QHS62609.1]
  GWR21_24995 [QHS62717.1]
  GWR21_30100 [QHS63680.1]
  GWR21_31180 [QHS63884.1]
GH23
  GWR21_22145 [QHS62208.1]
  GWR21_26770 [QHS63059.1]
GH24
  GWR21_09765 [QHS59865.1]
GH25
  GWR21_19560 [QHS61715.1]
GH27
  GWR21_09030 [QHS59728.1]
GH28
  GWR21_09730 [QHS59858.1]
GH29
  GWR21_07150 [QHS59369.1]
  GWR21_11845 [QHS60268.1]
  GWR21_14515 [QHS60762.1]
  GWR21_22880 [QHS62324.1]
  GWR21_25000 [QHS62718.1]
  GWR21_27705 [QHS64109.1]
  GWR21_27995 [QHS63289.1]
GH29+CBM32
  GWR21_12240 [QHS60344.1]
GH30
  GWR21_02205 [QHS58448.1]
  GWR21_05430 [QHS59054.1]
  GWR21_06110 [QHS59176.1]
  GWR21_12940 [QHS60464.1]
  GWR21_12945 [QHS60465.1]
GH31
  GWR21_07490 [QHS59434.1]
  GWR21_08305 [QHS59589.1]
GH32
  GWR21_07125 [QHS59364.1]
GH33
  GWR21_15280 [QHS60906.1]
  GWR21_21015 [QHS61994.1]
GH35
  GWR21_02210 [QHS58449.1]
  GWR21_07680 [QHS59470.1]
GH36
  GWR21_05400 [QHS59049.1]
  GWR21_08730 [QHS59674.1]
  GWR21_08735 [QHS59675.1]
GH37
  GWR21_30820 (TreF) [QHS63817.1]
GH38
  GWR21_00960 [QHS63903.1]
  GWR21_27455 [QHS63189.1]
GH39
  GWR21_15355 [QHS60920.1]
  GWR21_29425 [QHS63555.1]
GH43
  GWR21_00815 [QHS63900.1]
  GWR21_06000 [QHS59156.1]
  GWR21_06045 [QHS59163.1]
  GWR21_06570 [QHS63954.1]
  GWR21_08140 [QHS63963.1]
  GWR21_11360 (fragment) [QHS60175.1]
  GWR21_12915 [QHS60460.1]
  GWR21_17420 [QHS61312.1]
  GWR21_24450 [QHS62616.1]
  GWR21_27635 [QHS63221.1]
GH43+GH51
  GWR21_09025 (fragment) [QHS59727.1]
GH43+CBM13
  GWR21_10570 [QHS60022.1]
GH47
  GWR21_08585 [QHS59645.1]
GH51
  GWR21_00380 [QHS58101.1]
  GWR21_11400 [QHS60183.1]
  GWR21_26510 [QHS63007.1]
  GWR21_30295 [QHS63718.1]
GH53
  GWR21_10630 [QHS60034.1]
GH55
  GWR21_07235 [QHS59385.1]
GH57
  GWR21_00720 [QHS58168.1]
GH64+CBM6
  GWR21_05660 [QHS59098.1]
GH65
  GWR21_30755 [QHS63804.1]
GH73+CBM50+CBM50
  GWR21_13870 [QHS60641.1]
GH73
  GWR21_21645 [QHS62114.1]
GH74
  GWR21_12760 [QHS60433.1]
GH76
  GWR21_05205 [QHS59012.1]
  GWR21_08185 [QHS59567.1]
  GWR21_10005 [QHS59912.1]
  GWR21_23365 [QHS62418.1]
GH78
  GWR21_02710 [QHS58542.1]
  GWR21_09220 [QHS59764.1]
  GWR21_24100 [QHS62552.1]
  GWR21_24480 [QHS62622.1]
  GWR21_28490 [QHS63383.1]
GH78+GH33
  GWR21_24460 [QHS62618.1]
GH84
  GWR21_12780 [QHS60436.1]
GH87+CBM9+CBM9
  GWR21_00210 [QHS58067.1]
GH88
  GWR21_13470 [QHS60564.1]
GH89
  GWR21_07375 [QHS59412.1]
  GWR21_27695 [QHS63233.1]
GH92
  GWR21_00970 [QHS58214.1]
  GWR21_03245 [QHS58647.1]
  GWR21_08680 [QHS59664.1]
  GWR21_13435 [QHS60557.1]
  GWR21_20390 [QHS61876.1]
  GWR21_22750 [QHS62299.1]
  GWR21_24175 [QHS62566.1]
  GWR21_29430 [QHS63556.1]
GH95
  GWR21_08280 [QHS59585.1]
  GWR21_13345 [QHS60539.1]
  GWR21_15350 [QHS60919.1]
GH97
  GWR21_07675 [QHS59469.1]
  GWR21_09120 [QHS59746.1]
GH99
  GWR21_10375 [QHS59984.1]
GH104
  GWR21_14845 (fragment) [QHS64012.1]
GH105
  GWR21_04265 [QHS58843.1]
  GWR21_07670 [QHS59468.1]
  GWR21_08120 [QHS59557.1]
  GWR21_23300 [QHS62406.1]
GH106
  GWR21_06985 [QHS59336.1]
GH106+GH137
  GWR21_24470 [QHS62620.1]
GH109
  GWR21_09500 [QHS59816.1]
  GWR21_12245 [QHS60345.1]
GH115
  GWR21_00820 [QHS58187.1]
GH125
  GWR21_20925 [QHS61977.1]
GH127
  GWR21_15515 [QHS60951.1]
  GWR21_28495 [QHS63384.1]
  GWR21_31165 [QHS63881.1]
GH128
  GWR21_15145 [QHS60881.1]
GH130
  GWR21_08575 [QHS59643.1]
  GWR21_10565 [QHS60021.1]
GH133
  GWR21_00695 [QHS58163.1]
GH139
  GWR21_26165 [QHS62943.1]
GH140
  GWR21_24445 [QHS62615.1]
GH141
  GWR21_01105 [QHS58239.1]
  GWR21_28485 [QHS63382.1]
GH142
  GWR21_24490 [QHS62624.1]
GH143
  GWR21_24455 [QHS62617.1]
GH144
  GWR21_11120 [QHS60129.1]
GH146
  GWR21_29530 [QHS63573.1]
GH147
  GWR21_10635 [QHS60035.1]
GH154
  GWR21_13465 [QHS60563.1]
GH158
  GWR21_07365 [QHS59410.1]
GH163
  GWR21_26525 [QHS63010.1]
GHnc
  GWR21_11195 [QHS60144.1]
  GWR21_19630 [QHS61729.1]
GHnc+CBM13
  GWR21_25935 [QHS62898.1]
GT2
  GWR21_01335 [QHS58285.1]
  GWR21_01345 [QHS58287.1]
  GWR21_01350 [QHS58288.1]
  GWR21_04950 [QHS58966.1]
  GWR21_04955 [QHS58967.1]
  GWR21_04970 [QHS63933.1]
  GWR21_07415 [QHS59420.1]
  GWR21_12010 [QHS60300.1]
  GWR21_13925 [QHS64006.1]
  GWR21_15745 [QHS60996.1]
  GWR21_20765 [QHS61948.1]
  GWR21_21200 [QHS62028.1]
  GWR21_24770 [QHS62677.1]
  GWR21_26490 [QHS63005.1]
  GWR21_26535 [QHS63012.1]
  GWR21_26540 [QHS63013.1]
  GWR21_26955 [QHS63093.1]
  GWR21_30585 [QHS63772.1]
  GWR21_30945 [QHS63840.1]
GT2+GH26+GHnc
  GWR21_07370 [QHS59411.1]
GT3+GT35
  GWR21_00690 (GlgP) [QHS58162.1]
GT4
  GWR21_00725 [QHS58169.1]
  GWR21_01110 [QHS58240.1]
  GWR21_01135 [QHS58245.1]
  GWR21_01325 [QHS58283.1]
  GWR21_03205 [QHS58640.1]
  GWR21_04915 [QHS58959.1]
  GWR21_04940 [QHS58964.1]
  GWR21_07420 [QHS59421.1]
  GWR21_08560 [QHS59640.1]
  GWR21_08570 [QHS59642.1]
  GWR21_09995 [QHS59910.1]
  GWR21_18175 [QHS61455.1]
  GWR21_18180 [QHS61456.1]
  GWR21_20780 [QHS61951.1]
  GWR21_21030 [QHS61997.1]
  GWR21_21040 (fragment) [QHS61999.1]
  GWR21_21045 [QHS62000.1]
  GWR21_21505 (BshA) [QHS62087.1]
  GWR21_26655 [QHS63036.1]
  GWR21_27085 [QHS63119.1]
  GWR21_27090 [QHS63120.1]
  GWR21_27100 [QHS63121.1]
  GWR21_27105 [QHS63122.1]
  GWR21_27120 [QHS63125.1]
  GWR21_30915 [QHS63834.1]
  GWR21_30920 [QHS63835.1]
GT5
  GWR21_01245 [QHS58267.1]
  GWR21_05020 (fragment) [QHS58978.1]
GT8
  GWR21_07120 [QHS59363.1]
GT9
  GWR21_24045 [QHS62543.1]
  GWR21_30935 [QHS63838.1]
  GWR21_30940 [QHS63839.1]
GT19
  GWR21_14525 (LpxB) [QHS60764.1]
GT20
  GWR21_03485 [QHS58695.1]
GT22
  GWR21_17175 [QHS61266.1]
GT28
  GWR21_14210 (MurG) [QHS60705.1]
GT30
  GWR21_23040 [QHS62356.1]
GT32
  GWR21_30535 [QHS63762.1]
GT51
  GWR21_06465 [QHS59238.1]
  GWR21_12520 [QHS60391.1]
  GWR21_16610 (PbpC) [QHS61161.1]
  GWR21_19205 (MtgA) [QHS61649.1]
GT60
  GWR21_30550 [QHS63765.1]
GT81
  GWR21_17635 [QHS61353.1]
GTnc
  GWR21_09540 [QHS59824.1]
  GWR21_17985 [QHS61419.1]
  GWR21_18185 [QHS61457.1]
  GWR21_19165 (fragment) [QHS61641.1]
PL1
  GWR21_24435 [QHS62613.1]
  GWR21_28135 [QHS63316.1]
PL3
  GWR21_19190 [QHS61646.1]
PL9+CBM35
  GWR21_16245 [QHS61094.1]
PL11
  GWR21_13255 [QHS60523.1]
PL26
  GWR21_03060 [QHS58611.1]
PL33
  GWR21_02400 [QHS58484.1]
  GWR21_09530 [QHS59822.1]
PL36
  GWR21_17355 [QHS61301.1]
PL38
  GWR21_02395 [QHS58483.1]
  GWR21_16280 [QHS61100.1]
PLnc
  GWR21_23360 [QHS62417.1]
CE1+CBM48
  GWR21_27670 [QHS63228.1]
CE2+CBM13
  GWR21_00765 [QHS58177.1]
CE4
  GWR21_17000 [QHS61235.1]
  GWR21_24750 [QHS62673.1]
CE8
  GWR21_24485 [QHS62623.1]
  GWR21_28140 [QHS63317.1]
CE9
  GWR21_20690 (NagA) [QHS61933.1]
CE11
  GWR21_21910 [QHS62165.1]
CE12
  GWR21_05720 [QHS59110.1]
CE12+GH28
  GWR21_08125 [QHS59558.1]
CE14
  GWR21_07560 (Bshb1) [QHS59447.1]
CEnc
  GWR21_28480 [QHS63381.1]
CBM1
  GWR21_25225 [QHS62761.1]
  GWR21_25230 [QHS62762.1]
CBM5
  GWR21_09565 [QHS59829.1]
CBM6
  GWR21_04730 [QHS58923.1]
  GWR21_05240 [QHS59019.1]
  GWR21_06180 [QHS59189.1]
CBM6+CBM6
  GWR21_24330 [QHS62593.1]
  GWR21_30625 [QHS63779.1]
CBM13
  GWR21_00760 [QHS58176.1]
  GWR21_00935 [QHS58208.1]
  GWR21_07395 [QHS59416.1]
  GWR21_18555 [QHS61524.1]
  GWR21_28560 [QHS63397.1]
CBM32
  GWR21_06135 [QHS59181.1]
  GWR21_30495 [QHS63755.1]
CBM32+CBM32
  GWR21_30720 [QHS63797.1]
CBM48+GH13
  GWR21_07510 (GlgB) [QHS59437.1]
  GWR21_27895 (TreZ) [QHS63269.1]
  GWR21_27905 (GlgX) [QHS63271.1]
CBM50
  GWR21_11910 [QHS60281.1]
CBM66
  GWR21_05740 [QHS59113.1]
CBM67+GH78
  GWR21_05815 [QHS59126.1]